# Styrene degradation - Spirosoma taeanense
KEGG pathway stae00643
Organism: Spirosoma taeanense (Prokaryotes > Bacteria > Bacteroidota > Spirosoma)
Projected from a reference pathway through KEGG orthologs, so not all of it need apply to this organism.
Only part of this genome's gene assignments is listed here.
Class: Metabolism > Xenobiotics biodegradation and metabolism

## Reactions
  Homogentisate => 4-Maleylacetoacetate. Homogentisate + Oxygen <=> 4-Maleylacetoacetate (R02519, EC 1.13.11.5). Catalysed by homogentisate 1,2-dioxygenase: HNV11_19365.
  4-Fumarylacetoacetate => Fumarate + Acetoacetate. Acetoacetate + Fumarate <=> 4-Fumarylacetoacetate + H2O (R01364, EC 3.7.1.2). Catalysed by fumarylacetoacetase: fahA (HNV11_19385).
  Acrylamide => Acrylic acid. Acrylic acid + Ammonia <=> Acrylamide + H2O (R05551, EC 3.5.1.4). Catalysed by amidase: HNV11_02160, HNV11_04340, HNV11_10460, HNV11_17515.
  3-Vinylcatechol => 2-Hydroxy-6-oxoocta-2,4,7-trienoate. 3-Vinylcatechol + Oxygen <=> 2-Hydroxy-6-oxoocta-2,4,7-trienoate (R05404, EC 1.13.11.2). Catalysed by catechol 2,3-dioxygenase: HNV11_21515.
  2-Phenylacetamide => Phenylacetic acid. 2-Phenylacetamide + H2O <=> Phenylacetic acid + Ammonia (R02540, EC 3.5.1.4). Catalysed by amidase: HNV11_02160, HNV11_04340, HNV11_10460, HNV11_17515.
  Phenylacetonitrile => Phenylacetic acid. Phenylacetonitrile + 2 H2O <=> Phenylacetic acid + Ammonia (R07855, EC 3.5.5.1). Catalysed by nitrilase: HNV11_12045.
